reactive oxygen species degradation

Organism: Citrullus lanatus subsp. vulgaris cv. Charleston Gray
Source: WatermelonCyc enzyme list, placed on PMN pathways by enzyme name (computationally predicted pathway/genome database)

Steps:
[superoxide radicals degradation]
1. 2 superoxide + 2 H+ => hydrogen peroxide + dioxygen (EC 1.15.1.1; SUPEROX-DISMUT-RXN; location: periplasm (sensu Gram-negative Bacteria), cytosol)
   enzyme: superoxide dismutase, encoded by CLCG03G016470, CLCG03G016710, CLCG04G005370, CLCG07G017220, CLCG02G016260, CLCG02G021620, CLCG03G000100, CLCG09G020400
2. 2 hydrogen peroxide => 2 H2O + dioxygen (EC 1.11.1.6, 1.11.1.21; CATAL-RXN; location: periplasm (sensu Gram-negative Bacteria), cytosol)
   enzyme: catalase, encoded by CLCG11G018720, CLCG08G009360
3. hydrogen peroxide + Fe2+ => hydroxyl radical + OH- + Fe3+ (RXN-12540; spontaneous)
   follows step 1
4. 2 glutathione + hydrogen peroxide => glutathione disulfide + 2 H2O (EC 1.11.1.9; GLUTATHIONE-PEROXIDASE-RXN)
   enzyme: glutathione peroxidase, encoded by CLCG07G000040, CLCG07G015550, CLCG01G002810, CLCG09G006900, CLCG05G016180
   follows step 1

Genes (15): CLCG03G016470, CLCG03G016710, CLCG04G005370, CLCG07G017220, CLCG02G016260, CLCG02G021620, CLCG03G000100, CLCG09G020400, CLCG11G018720, CLCG08G009360, CLCG07G000040, CLCG07G015550, CLCG01G002810, CLCG09G006900, CLCG05G016180

Identifier: DETOX1-PWY-1
Synonyms: removal of superoxide radicals
Pathway class: Reactive Oxygen Species Degradation
Sub-pathways: superoxide radicals degradation
Evidence in the reference record: computational
